Cellular respiration > oxidative phosphorylation > alternative NAD(P)H dehydrogenase activities > mitochondrial uncoupling protein (PUMP)
Glycine max, MapMan bin assignment (PLAZA 5.0)

Identifier: 2.4.2.3
Parent bin: Cellular respiration > oxidative phosphorylation > alternative NAD(P)H dehydrogenase activities

Genes assigned to this bin (6):
- LOC100817050 (mitochondrial uncoupling protein 1)
- LOC100816581 (mitochondrial uncoupling protein 2)
- LOC100788729 (mitochondrial uncoupling protein 2)
- LOC100802540 (mitochondrial uncoupling protein 1)
- LOC100809667 (mitochondrial uncoupling protein 3-like)
- LOC100820456 (mitochondrial uncoupling protein 1)
